# Glycine, serine and threonine metabolism - Shewanella inventionis
KEGG pathway sinv00260
Organism: Shewanella inventionis (Prokaryotes > Bacteria > other Gammaproteobacteria > Shewanella)
Derived from the reference map by orthology, which does not show that the pathway is active here.
Class: Metabolism > Amino acid metabolism

## Threonine biosynthesis, aspartate => homoserine => threonine (module M00018, complete in this genome)
Step 1: L-Aspartate => 4-Phospho-L-aspartate. ATP + L-Aspartate <=> ADP + 4-Phospho-L-aspartate (R00480, EC 2.7.2.4). Catalysed by aspartate kinase: lysC (K8B83_20590); bifunctional aspartokinase / homoserine dehydrogenase 1: thrA (K8B83_18055); bifunctional aspartokinase / homoserine dehydrogenase 2: K8B83_05055.
Step 2: 4-Phospho-L-aspartate => L-Aspartate 4-semialdehyde. L-Aspartate 4-semialdehyde + Orthophosphate + NADP+ <=> 4-Phospho-L-aspartate + NADPH + H+ (R02291, EC 1.2.1.11). Catalysed by aspartate-semialdehyde dehydrogenase: K8B83_10160.
Step 3: L-Aspartate 4-semialdehyde <=> L-Homoserine. L-Homoserine + NAD+ <=> L-Aspartate 4-semialdehyde + NADH + H+ (R01773, EC 1.1.1.3). Catalysed by bifunctional aspartokinase / homoserine dehydrogenase 1: thrA; bifunctional aspartokinase / homoserine dehydrogenase 2: K8B83_05055. Alternatively: L-Homoserine + NADP+ <=> L-Aspartate 4-semialdehyde + NADPH + H+ (R01775, EC 1.1.1.3). Catalysed by bifunctional aspartokinase / homoserine dehydrogenase 1: thrA; bifunctional aspartokinase / homoserine dehydrogenase 2: K8B83_05055.
Step 4: L-Homoserine => O-Phospho-L-homoserine. ATP + L-Homoserine <=> ADP + O-Phospho-L-homoserine (R01771, EC 2.7.1.39). Catalysed by homoserine kinase: thrB (K8B83_18050).
Step 5: O-Phospho-L-homoserine => L-Threonine. O-Phospho-L-homoserine + H2O <=> L-Threonine + Orthophosphate (R01466, EC 4.2.3.1). Catalysed by threonine synthase: thrC (K8B83_18045).

## Serine biosynthesis, glycerate-3P => serine (module M00020, complete in this genome)
Step 1: 3-Phospho-D-glycerate <=> 3-Phosphonooxypyruvate. 3-Phospho-D-glycerate + NAD+ <=> 3-Phosphonooxypyruvate + NADH + H+ (R01513, EC 1.1.1.95). Catalysed by D-3-phosphoglycerate dehydrogenase / 2-oxoglutarate reductase: serA (K8B83_20425).
Step 2: 3-Phosphonooxypyruvate <=> O-Phospho-L-serine. O-Phospho-L-serine + 2-Oxoglutarate <=> 3-Phosphonooxypyruvate + L-Glutamate (R04173, EC 2.6.1.52). Catalysed by phosphoserine aminotransferase: serC (K8B83_12235).
Step 3: O-Phospho-L-serine => L-Serine. O-Phospho-L-serine + H2O <=> L-Serine + Orthophosphate (R00582, EC 3.1.3.3). Catalysed by phosphoserine phosphatase: serB (K8B83_08140).

## Betaine biosynthesis, choline => betaine (module M00555, complete in this genome)
Step 1: Choline => Betaine aldehyde. Choline + Acceptor <=> Betaine aldehyde + Reduced acceptor (R01025, EC 1.1.99.1). Catalysed by choline dehydrogenase: betA (K8B83_13250).
Step 2: Betaine aldehyde => Betaine. Betaine aldehyde + NAD+ + H2O <=> Betaine + NADH + 2 H+ (R02565, EC 1.2.1.8). Catalysed by betaine-aldehyde dehydrogenase: betB (K8B83_13245). Alternatively: Betaine aldehyde + NADP+ + H2O <=> Betaine + NADPH + 2 H+ (R02566, EC 1.2.1.8). Catalysed by betaine-aldehyde dehydrogenase: betB.

## Glycine cleavage system (module M00621, complete in this genome)
Step 1: Glycine + Lipoylprotein <=> [Protein]-S8-aminomethyldihydrolipoyllysine + CO2 (R03425, EC 1.4.4.2). Catalysed by glycine cleavage system P protein (glycine dehydrogenase): gcvP (K8B83_06150).
Step 2: [Protein]-S8-aminomethyldihydrolipoyllysine + Tetrahydrofolate <=> Dihydrolipoylprotein + 5,10-Methylenetetrahydrofolate + Ammonia (R04125, EC 2.1.2.10). Catalysed by glycine cleavage system T protein (aminomethyltransferase): gcvT (K8B83_06140).
Step 3: Dihydrolipoylprotein => Lipoylprotein. Dihydrolipoylprotein + NAD+ <=> Lipoylprotein + NADH + H+ (R03815, EC 1.8.1.4). Catalysed by dihydrolipoyl dehydrogenase: lpdA (K8B83_04070).
Step 4: From the substrate of step 2: Glycine + Tetrahydrofolate => Ammonia + 5,10-Methylenetetrahydrofolate. Glycine + Tetrahydrofolate + NAD+ <=> 5,10-Methylenetetrahydrofolate + Ammonia + CO2 + NADH + H+ (R01221, EC 1.4.1.27). Catalysed by glycine cleavage system P protein (glycine dehydrogenase): gcvP; dihydrolipoyl dehydrogenase: lpdA; glycine cleavage system T protein (aminomethyltransferase): gcvT; glycine cleavage system H protein: gcvH (K8B83_06145).

## Further reactions
  Glycine <=> L-Serine. 5,10-Methylenetetrahydrofolate + Glycine + H2O <=> Tetrahydrofolate + L-Serine (R00945, EC 2.1.2.1). Catalysed by glycine hydroxymethyltransferase: K8B83_08255.
  L-Serine => Pyruvate. L-Serine <=> Pyruvate + Ammonia (R00220, EC 4.3.1.17, 4.3.1.19). Catalysed by L-serine dehydratase: K8B83_11150; threonine dehydratase: ilvA (K8B83_21170).
  L-Threonine <=> Glycine. L-Threonine <=> Glycine + Acetaldehyde (R00751, EC 4.1.2.48). Catalysed by threonine aldolase: ltaE (K8B83_17260).
  Glycine <=> L-2-Amino-3-oxobutanoic acid. Acetyl-CoA + Glycine <=> CoA + L-2-Amino-3-oxobutanoic acid (R00371, EC 2.3.1.29). Catalysed by glycine C-acetyltransferase: K8B83_01350.
  Glycine <=> Glyoxylate. Glycine + 2-Oxoglutarate <=> Glyoxylate + L-Glutamate (R00372, EC 2.6.1.44). Catalysed by alanine-glyoxylate transaminase / serine-glyoxylate transaminase / serine-pyruvate transaminase: K8B83_21165.
  Glycine <=> L-Allothreonine. L-Allothreonine <=> Glycine + Acetaldehyde (R06171, EC 4.1.2.48). Catalysed by threonine aldolase: ltaE.
  L-Threonine => 2-Oxobutanoate. L-Threonine <=> 2-Oxobutanoate + Ammonia (R00996, EC 4.3.1.19). Catalysed by threonine dehydratase: ilvA.
  L-Threonine => L-2-Amino-3-oxobutanoic acid. L-Threonine + NAD+ <=> L-2-Amino-3-oxobutanoic acid + NADH + H+ (R01465, EC 1.1.1.103). Catalysed by threonine 3-dehydrogenase: tdh (K8B83_01355).
  L-Serine <=> Hydroxypyruvate. L-Serine + Pyruvate <=> Hydroxypyruvate + L-Alanine (R00585, EC 2.6.1.51). Catalysed by alanine-glyoxylate transaminase / serine-glyoxylate transaminase / serine-pyruvate transaminase: K8B83_21165.
  L-Serine <=> Glycine. L-Serine + Glyoxylate <=> Hydroxypyruvate + Glycine (R00588, EC 2.6.1.45). Catalysed by alanine-glyoxylate transaminase / serine-glyoxylate transaminase / serine-pyruvate transaminase: K8B83_21165.
  L-Serine <=> D-Serine (R00589, EC 5.1.1.10). Catalysed by amino-acid racemase: K8B83_11955.
  L-Serine => Phosphatidylserine. CDP-diacylglycerol + L-Serine <=> CMP + Phosphatidylserine (R01800, EC 2.7.8.8). Catalysed by CDP-diacylglycerol---serine O-phosphatidyltransferase: pssA (K8B83_12060); CDP-diacylglycerol---serine O-phosphatidyltransferase: pssA (K8B83_19520).
  L-Serine => L-Tryptophan. L-Serine + Indoleglycerol phosphate <=> L-Tryptophan + D-Glyceraldehyde 3-phosphate + H2O (R02722, EC 4.2.1.20). Catalysed by tryptophan synthase alpha chain: trpA (K8B83_10325); tryptophan synthase beta chain: trpB (K8B83_10330).
  D-Glycerate <=> Hydroxypyruvate. D-Glycerate + NAD+ <=> Hydroxypyruvate + NADH + H+ (R01388, EC 1.1.1.29). Catalysed by glycerate dehydrogenase: K8B83_19015.
  D-Glycerate => 2-Phospho-D-glycerate. D-Glycerate + ATP <=> 2-Phospho-D-glycerate + ADP (R08572, EC 2.7.1.165). Catalysed by glycerate 2-kinase: K8B83_16240.
  2-Phospho-D-glycerate <=> 3-Phospho-D-glycerate (R01518, EC 5.4.2.12). Catalysed by 2,3-bisphosphoglycerate-independent phosphoglycerate mutase: gpmM (K8B83_01715).

## Modules complete in this genome
  Serine biosynthesis, glycerate-3P => serine (M00020)
  Threonine biosynthesis, aspartate => homoserine => threonine (M00018)
  Betaine biosynthesis, choline => betaine (M00555)
  Glycine cleavage system (M00621)
